Biotin metabolism - Neodiprion lecontei (redheaded pine sawfly)
KEGG pathway nlo00780
Organism: Neodiprion lecontei (redheaded pine sawfly) (Eukaryotes > Animals > Insects > Hymenoptera)
Projected from a reference pathway through KEGG orthologs, so not all of it need apply to this organism.
Class: Metabolism > Metabolism of cofactors and vitamins

Biotin (vitamin H or vitamin B7) is the essential cofactor of biotin-dependent carboxylases, such as pyruvate carboxylase and acetyl-CoA carboxylase. Mammals cannot synthesize biotin, while in bacteria, fungi, and plants it is synthesized from pimelate thioester through different pathways. In E. coli and many organisms, pimelate thioester is derived from malonyl-ACP. The pathway starts with the methylation to malonyl-ACP methyl ester, followed by the fatty acid chain elongation cycle to form pimeloyl-ACP methyl ester, which is then demethylated to form pimeloyl-ACP. Pimeloyl-ACP is converted to biotin through the final four steps in the biotin bicyclic ring assembly, which are conserved among biotin-producing organisms. In B. subtilis, biotin is derived from pimeloyl-ACP formed by oxidative cleavage of long-chain acyl-ACPs. Some bacteria synthesize biotin from pimeloyl-CoA derived from pimelate. Biotin is covalently attached to biotin-dependent carboxylase by biotin protein ligase, also known as holocarboxylase synthase in mammals, to form an active holocarboxylase. After degradation of the biotinylated carboxylase into biocytin, it is further degraded by biotinidase to release free biotin, which is recycled in holocarboxylase synthesis. Biotin is catabolized by beta-oxidation of the valeric acid side chain or oxidation of sulfur in the heterocyclic ring.

[Reactions]
- Malonyl-[acp] methyl ester => 3-Ketoglutaryl-[acp] methyl ester. Malonyl-[acp] methyl ester + Malonyl-[acyl-carrier protein] <=> 3-Ketoglutaryl-[acp] methyl ester + CO2 + Acyl-carrier protein (R10115, EC 2.3.1.179). Catalysed by 3-oxoacyl-[acyl-carrier-protein] synthase II: 107221189.
- Glutaryl-[acp] methyl ester => 3-Ketopimeloyl-[acp] methyl ester. Glutaryl-[acp] methyl ester + Malonyl-[acyl-carrier protein] <=> 3-Ketopimeloyl-[acp] methyl ester + CO2 + Acyl-carrier protein (R10119, EC 2.3.1.179). Catalysed by 3-oxoacyl-[acyl-carrier-protein] synthase II: 107221189.
- Biotin => Biotinyl-5'-AMP. ATP + Biotin <=> Diphosphate + Biotinyl-5'-AMP (R01074, EC 6.3.4.10, 6.3.4.11, 6.3.4.15, 6.3.4.9). Catalysed by biotin---protein ligase: Hcs (107220495).
- Biotinyl-5'-AMP => Holo-[carboxylase]. Biotinyl-5'-AMP + Apo-[carboxylase] <=> AMP + Holo-[carboxylase] (R05145, EC 6.3.4.10, 6.3.4.11, 6.3.4.15, 6.3.4.9). Catalysed by biotin---protein ligase: Hcs.

[Compounds on the reference map, across all species]
L-Lysine; Urea; Biotin; 7,8-Diaminononanoate; Pimeloyl-CoA; 8-Amino-7-oxononanoate; Malonyl-[acyl-carrier protein]; Biotinyl-CoA; Dethiobiotin; Pimelate; Biocytin; Biotinyl-5'-AMP; Holo-[carboxylase]; Malonyl-[acp] methyl ester; Pimeloyl-[acyl-carrier protein]; Pimeloyl-[acyl-carrier protein] methyl ester; 3-Ketoglutaryl-[acp] methyl ester; 3-Hydroxyglutaryl-[acp] methyl ester; Enoylglutaryl-[acp] methyl ester; Glutaryl-[acp] methyl ester; 3-Ketopimeloyl-[acp] methyl ester; 3-Hydroxypimeloyl-[acp] methyl ester; Enoylpimeloyl-[acp] methyl ester; Bisnorbiotin; Tetranorbiotin; Biotin sulfoxide; Biotin sulfone; Long-chain acyl-[acyl-carrier protein]; 8-Amino-7-(carboxyamino)nonanoate

[Related pathways]
- Fatty acid biosynthesis; Lysine degradation
